Cellular respiration > oxidative phosphorylation > NADH dehydrogenase complex > non-core modules > alpha subcomplex > component NDUFA8/PGIV
Lotus japonicus, MapMan bin assignment (MapMan store resource 543)

Identifier: 2.4.1.4.1.7
Parent bin: Cellular respiration > oxidative phosphorylation > NADH dehydrogenase complex > non-core modules > alpha subcomplex

Genes assigned to this bin (1):
- lotjagi3g1v0431200
